# il17bl
Organism: Xenopus tropicalis

Receptors in cell-cell communication lists:
il17ra: listed by ConnectomeDB2025; inferred from the human pair; PMID 10749887